Organism: Tarenaya hassleriana
Source: SpiderflowerCyc enzyme list, placed on PMN pathways by enzyme name (computationally predicted pathway/genome database)

Reactions in order:
1. a 2,3,4-saturated fatty acyl CoA + H2O => a 2,3,4-saturated fatty acid + coenzyme A + H+ (EC 3.1.2.20; location: periplasm (sensu Gram-negative Bacteria), cytosol)
   enzyme: acyl-CoA thioesterase, encoded by LOC104814102, LOC104815522, LOC104817277, LOC104819478, LOC104822458, LOC104800718, LOC104826251, LOC104810529

Genes (8): LOC104814102, LOC104815522, LOC104817277, LOC104819478, LOC104822458, LOC104800718, LOC104826251, LOC104810529

Pathway name: acyl-CoA hydrolysis

Identifier: PWY-5148
Synonyms: acyl-CoA thioesterase pathway
Pathway class: Fatty Acid and Lipid Biosynthesis
Evidence in the reference record: experimental

Summary (from the reference record of this pathway):
Acyl-CoA thioesterase hydrolyzes fatty acyl-CoAs to free fatty acids. In eukaryotes, the enzyme activity has been detected in the cytosol, ER, mitochondrion and peroxisome. In prokaryotes, the enzymes activity is localized in the periplasm and cytosol. The physiological roles of acyl-CoA thioesterase remain unclear. Works in animal and yeast shed some preliminary clue about the involvement of the enzyme in fatty acid oxidation. ACH2 is the first cloned plant acyl-CoA thioesterase[PMID 14660652]. The gene is highly expressed in mature tissues rather than in germinating seedlings where fatty acid beta-oxidation predominantly occurs. It indicates the role of ACH2 is not linked to fatty acid oxidation.
